# RNA processing > organelle machinery > post-transcriptional gene expression regulation > plastidial RNA processing factor (SVR7)

Organism: Secale cereale
Source: MapMan bin assignment (PLAZA 5.0)

Genes assigned to this bin (1):
- GWHGASIY038177

Identifier: 16.11.5.9
Parent bin: RNA processing > organelle machinery > post-transcriptional gene expression regulation
